Organism: Gossypium anomalum. Proteins placed by automatic annotation (unreviewed entries).

Sub-pathway: D-glucuronate from myo-inositol
Step 1 of 1: inositol oxygenase (EC 1.13.99.1). Genes: CXB51_032810 (A0A8J5Y3P9), CXB51_032386 (A0A8J5YCS3), CXB51_012292 (A0A8J5YWN2), CXB51_014881 (A0A8J5Z4V0), CXB51_027147 (A0A8J6CRG2), CXB51_009447 (A0A8J6D996)
  myo-inositol + O2 = D-glucuronate + H2O + H(+) [RHEA:23696]

Pathway: myo-inositol degradation into D-glucuronate (polyol metabolism) in Gossypium anomalum.
